RNA biosynthesis > RNA polymerase II-dependent transcription > transcription elongation
Actinidia chinensis, MapMan bin assignment (PLAZA 5.0)

Identifier: 15.3.5
Parent bin: RNA biosynthesis > RNA polymerase II-dependent transcription
Child terms with annotated genes: RNA biosynthesis > RNA polymerase II-dependent transcription > transcription elongation > PAF1C transcription initiation and elongation complex (10); RNA biosynthesis > RNA polymerase II-dependent transcription > transcription elongation > ELONGATOR transcription elongation complex (9); RNA biosynthesis > RNA polymerase II-dependent transcription > transcription elongation > SPT4-SPT5 transcription elongation complex (3); RNA biosynthesis > RNA polymerase II-dependent transcription > transcription elongation > SPT6-IWS1 transcription elongation complex (3); RNA biosynthesis > RNA polymerase II-dependent transcription > transcription elongation > regulatory protein (MINIYO) (2); RNA biosynthesis > RNA polymerase II-dependent transcription > transcription elongation > TFIIs transcription elongation factor (3)

RNA biosynthesis > RNA polymerase II-dependent transcription > transcription elongation > PAF1C transcription initiation and elongation complex (10):
- Actinidia25779
- Actinidia40137
- Actinidia04835
- Actinidia21716
- Actinidia23525
- Actinidia05611
- Actinidia32097
- Actinidia29923
- Actinidia38472
- Actinidia21317

RNA biosynthesis > RNA polymerase II-dependent transcription > transcription elongation > ELONGATOR transcription elongation complex (9):
Actinidia38234 Actinidia16192 Actinidia15886 Actinidia03012 Actinidia16688 Actinidia19386 Actinidia07718 Actinidia05483 Actinidia14925

RNA biosynthesis > RNA polymerase II-dependent transcription > transcription elongation > SPT4-SPT5 transcription elongation complex (3):
Actinidia04370, Actinidia16593, Actinidia17799

RNA biosynthesis > RNA polymerase II-dependent transcription > transcription elongation > SPT6-IWS1 transcription elongation complex (3):
Actinidia01328 Actinidia37853 Actinidia38202

RNA biosynthesis > RNA polymerase II-dependent transcription > transcription elongation > regulatory protein (MINIYO) (2):
- Actinidia18027
- Actinidia20541

RNA biosynthesis > RNA polymerase II-dependent transcription > transcription elongation > TFIIs transcription elongation factor (3):
- Actinidia13640
- Actinidia20794
- Actinidia31634
